A KEGG organism pathway
Organism: Owariibacterium komagatae (Prokaryotes > Bacteria > Clostridia > Owariibacterium)
Genes are placed on KEGG's reference pathway by orthology. The organism may not use every step.
Only part of this genome's gene assignments is listed here.

## Interactions and regulation (reference wiring, genes placed by orthology)
- Key: -> activation, -| inhibition, => induced expression, =| repressed expression, --- binding, -+- dissociation, ..> indirect effect, -/- lost interaction, ... state change.
- D-Ribose -> Ruko_15470 [rbsB]/Ruko_24130 [rbsB]
- D-Galactose -> mglB_1/mglB_2

## Genes
- Ruko_15470: ABC transporter substrate-binding protein [K10439]
- Ruko_24130: hypothetical protein [K10439]
- mglB_1 (Ruko_34510): methyl-galactoside transport system substrate-binding protein [K10540]
- mglB_2 (Ruko_34570): methyl-galactoside transport system substrate-binding protein [K10540]

The pathway described above: Bacterial chemotaxis - Owariibacterium komagatae
KEGG pathway oko02030
Class: Cellular Processes > Cell motility
